Organism: Porphyromonas uenonis 60-3. Proteins placed by automatic annotation (unreviewed entries).

Sub-pathway: (S)-dihydroorotate from bicarbonate
Step 1 of 3: carbamoyl-phosphate synthase (glutamine-hydrolyzing) (EC 6.3.5.5); glutaminase (EC 3.5.1.2). Genes: carA (PORUE0001_1078, C2MCW8)
  hydrogencarbonate + L-glutamine + 2 ATP + H2O = carbamoyl phosphate + L-glutamate + 2 ADP + phosphate + 2 H(+) [RHEA:18633]
  L-glutamine + H2O = L-glutamate + NH4(+) [RHEA:15889]
Step 2 of 3: aspartate carbamoyltransferase (EC 2.1.3.2). Genes: pyrB (PORUE0001_1715, C2MCE1)
  carbamoyl phosphate + L-aspartate = N-carbamoyl-L-aspartate + phosphate + H(+) [RHEA:20013]

Sub-pathway: UMP from orotate
Step 1 of 2: orotate phosphoribosyltransferase (EC 2.4.2.10). Genes: pyrE (PORUE0001_1115, C2MAN7)
  orotidine 5'-phosphate + diphosphate = orotate + 5-phospho-alpha-D-ribose 1-diphosphate [RHEA:10380]
Step 2 of 2: orotidine-5'-phosphate decarboxylase (EC 4.1.1.23). Genes: pyrF (PORUE0001_0153, C2M9K3)
  orotidine 5'-phosphate + H(+) = UMP + CO2 [RHEA:11596]

Not placed at a step:
Member. Genes: pyrD (PORUE0001_0228, C2ME70)
  (S)-dihydroorotate + A = orotate + AH2 [RHEA:18073]
Other members. Genes: PORUE0001_1654 (C2MA24)

Pathway: UMP biosynthesis via de novo pathway (pyrimidine metabolism) in Porphyromonas uenonis 60-3.
